Pyridoxal 5'-phosphate salvage in Actinomadura syzygii

Class: Cofactor metabolism. Proteins placed by automatic annotation (unreviewed entries).

Sub-pathway: pyridoxal 5'-phosphate from pyridoxine 5'-phosphate
Step 1 of 1: pyridoxal 5'-phosphate synthase (EC 1.4.3.5). Genes: pdxH (FXF65_20640, A0A5D0U5D8)
  pyridoxine 5'-phosphate + O2 = pyridoxal 5'-phosphate + H2O2 [RHEA:15149]
  pyridoxamine 5'-phosphate + O2 + H2O = pyridoxal 5'-phosphate + H2O2 + NH4(+) [RHEA:15817]
